7,8-dihydroneopterin triphosphate biosynthesis in Acinetobacter wuhouensis

Class: Cofactor biosynthesis. Proteins placed by automatic annotation (unreviewed entries).

Sub-pathway: 7,8-dihydroneopterin triphosphate from GTP
Step 1 of 1: GTP cyclohydrolase I (EC 3.5.4.16). Genes: folE (EXU28_14205, A0A385C361)
  GTP + H2O = 7,8-dihydroneopterin 3'-triphosphate + formate + H(+) [RHEA:17473]
